# DNA damage response > DNA repair mechanisms > base excision repair (BER) > DNA ligase (LIG1)

Organism: Ostreococcus lucimarinus
Source: MapMan bin assignment (Mercator4 X4, Ensembl Plants 39)

Genes assigned to this bin (1):
- OSTLU_16988 (predicted protein)

Identifier: 14.5.2.5
Parent bin: DNA damage response > DNA repair mechanisms > base excision repair (BER)
